Pentose and glucuronate interconversion in Xaviernesmea oryzae

Class: Carbohydrate metabolism. Proteins placed by automatic annotation (unreviewed entries).

Member: glucuronate isomerase (EC 5.3.1.12). Genes: uxaC (BJF93_07785, A0A1Q9B1X8)
  D-glucuronate = D-fructuronate [RHEA:13049]
  aldehydo-D-galacturonate = keto-D-tagaturonate [RHEA:27702]
Member: mannonate dehydratase (EC 4.2.1.8). Genes: BJF93_08485 (A0A1Q9B0Y9), uxuA (BJF93_07775, A0A1Q9B1Z8)
  D-mannonate = 2-dehydro-3-deoxy-D-gluconate + H2O [RHEA:20097]
